A KEGG organism pathway
Organism: Chloroflexus aurantiacus (Prokaryotes > Bacteria > Chloroflexota > Chloroflexus)
Genes are placed on KEGG's reference pathway by orthology. The organism may not use every step.

Reactions
Homogentisate => 4-Maleylacetoacetate. Homogentisate + Oxygen <=> 4-Maleylacetoacetate (R02519, EC 1.13.11.5). Catalysed by homogentisate 1,2-dioxygenase: Caur_2513.
4-Fumarylacetoacetate => Fumarate + Acetoacetate. Acetoacetate + Fumarate <=> 4-Fumarylacetoacetate + H2O (R01364, EC 3.7.1.2). Catalysed by fumarylacetoacetase: Caur_2512.
Acrylamide => Acrylic acid. Acrylic acid + Ammonia <=> Acrylamide + H2O (R05551, EC 3.5.1.4). Catalysed by amidase: Caur_0592, Caur_1600.
3-Vinylcatechol => 2-Hydroxy-6-oxoocta-2,4,7-trienoate. 3-Vinylcatechol + Oxygen <=> 2-Hydroxy-6-oxoocta-2,4,7-trienoate (R05404, EC 1.13.11.2). Catalysed by catechol 2,3-dioxygenase: Caur_2791.
2-Hydroxy-6-oxoocta-2,4,7-trienoate => Acrylic acid + 2-Hydroxy-2,4-pentadienoate. 2-Hydroxy-6-oxoocta-2,4,7-trienoate + H2O <=> 2-Hydroxy-2,4-pentadienoate + Acrylic acid (R05362, EC 3.7.1.9). Catalysed by 2-hydroxymuconate-semialdehyde hydrolase: Caur_1353.
2-Phenylacetamide => Phenylacetic acid. 2-Phenylacetamide + H2O <=> Phenylacetic acid + Ammonia (R02540, EC 3.5.1.4). Catalysed by amidase: Caur_0592, Caur_1600.

The pathway described above: Styrene degradation - Chloroflexus aurantiacus
KEGG pathway cau00643
Class: Metabolism > Xenobiotics biodegradation and metabolism
